5-phospho-alpha-D-ribose 1-diphosphate biosynthesis in Crypturellus undulatus

Class: Metabolic intermediate biosynthesis. Proteins placed by automatic annotation (unreviewed entries).

Sub-pathway: 5-phospho-alpha-D-ribose 1-diphosphate from D-ribose 5-phosphate (route I)
Step 1 of 1: ribose-phosphate diphosphokinase (EC 2.7.6.1). Genes: Prps2 (CRYUND_R08912, A0A7K4L7I6)
  D-ribose 5-phosphate + ATP = 5-phospho-alpha-D-ribose 1-diphosphate + AMP + H(+) [RHEA:15609]
